One subsystem of KBase model GCF_000012345.1, a genome-scale metabolic model of Candidatus Pelagibacter ubique HTCC1062: 9 reactions and 9 genes.
The model file names no subsystems; reactions are grouped by the subsystem or pathway that their identifiers have in BiGG, VMH, KEGG or MetaCyc, so a group may be only a fragment of its pathway.

reaction | equation | compartment | EC | gene rule | PMID
phosphate:oxaloacetate carboxy-lyase (adding phosphate;phosphoenolpyruvate-forming) | Phosphate + Oxaloacetate + H+ ⇌ H2O + CO2 + Phosphoenolpyruvate | cytosol | 4.1.1.31 | ppc | -
ATP:pyruvate,phosphate phosphotransferase | ATP + Phosphate + Pyruvate ⇌ PPi + AMP + Phosphoenolpyruvate + 2 H+ | cytosol | 2.7.9.1 | ppdK | -
(S)-Lactaldehyde:NADP+ oxidoreductase | NADP + L-Lactaldehyde ⇌ NADPH + H+ + 2-Oxopropanal | cytosol | 1.1.1.283, 1.2.1.49 | SAR11_RS00400 | -
(R)-S-Lactoylglutathione methylglyoxal-lyase (isomerizing) | (R)-S-Lactoylglutathione ⇌ GSH + 2-Oxopropanal | cytosol | 4.4.1.5 | SAR11_RS03305 | -
(S)-lactaldehyde:NAD+ oxidoreductase | H2O + NAD + L-Lactaldehyde ⇌ NADH + 2 H+ + L-Lactate | cytosol | 1.2.1.-, 1.2.1.21, 1.2.1.22 | SAR11_RS06650 | -
(S)-Lactate:ferricytochrome-c 2-oxidoreductase | 2 Cytochrome c3+ + L-Lactate ⇌ Pyruvate + 2 H+ + 2 Cytochrome c2+ | cytosol | 1.1.2.3 | SAR11_RS01395 | -
(R)-S-Lactoylglutathione hydrolase | H2O + (R)-S-Lactoylglutathione → GSH + H+ + D-Lactate | cytosol | 3.1.2.6 | gloB | -
acetyl-CoA:glyoxylate C-acetyltransferase (thioester-hydrolysing, carboxymethyl-forming) | H2O + Acetyl-CoA + Glyoxalate → CoA + H+ + L-Malate | cytosol | 2.3.3.9, 4.1.3.2 | SAR11_RS02580 | -
(S)-Malate:NADP+ oxidoreductase(oxaloacetate-decarboxylating) | NADP + L-Malate → NADPH + CO2 + Pyruvate | cytosol | 1.1.1.40 | SAR11_RS01880 | -

Genes: ppc, SAR11_RS00400, SAR11_RS01395, SAR11_RS06650, ppdK, SAR11_RS01880, gloB, SAR11_RS02580, SAR11_RS03305

Subsystem: Pyruvate metabolism